Organism: Medicago truncatula
Source: MapMan bin assignment (PLAZA 5.0)

Cryptochrome-mediated photoperception (20):
Medtr1g017350 Medtr1g043190 Medtr1g059270 Medtr1g059990 Medtr1g076190 Medtr2g086480 Medtr3g108700 Medtr3g116770 Medtr3g498825 Medtr4g070320 Medtr5g037250 Medtr5g048860 Medtr5g063920 Medtr7g053410 Medtr7g092510 Medtr7g104540 Medtr8g012290 Medtr8g062240 Medtr8g065740 Medtr8g099880

Phototropin-mediated photoperception (10):
Medtr2g095980, Medtr2g100030, Medtr3g062540, Medtr4g061610, Medtr5g040340, Medtr5g075640, Medtr6g026850, Medtr7g088200, Medtr8g055860, Medtr8g070530

Zeitlupe-mediated photoperception (3):
Medtr1g098160, Medtr2g036510, Medtr8g105590

PLP-mediated photoperception (1):
Medtr5g038420

MapMan bin: External stimuli response > light > UV-A/blue light
Identifier: 26.1.2
Parent bin: External stimuli response > light
Child terms with annotated genes: External stimuli response > light > UV-A/blue light > cryptochrome-mediated photoperception (20); External stimuli response > light > UV-A/blue light > phototropin-mediated photoperception (10); External stimuli response > light > UV-A/blue light > zeitlupe-mediated photoperception (3); External stimuli response > light > UV-A/blue light > PLP-mediated photoperception (1)
